L-proline biosynthesis in Methanococcoides vulcani

Class: Amino-acid biosynthesis. Proteins placed by automatic annotation (unreviewed entries).

Sub-pathway: L-glutamate 5-semialdehyde from L-glutamate
Step 1 of 2: glutamate 5-kinase (EC 2.7.2.11). Genes: proB (SAMN04488587_2095, A0A1I0BDB1)
  L-glutamate + ATP = L-glutamyl 5-phosphate + ADP [RHEA:14877]
Step 2 of 2: glutamate-5-semialdehyde dehydrogenase (EC 1.2.1.41). Genes: proA (SAMN04488587_2096, A0A1I0BDH3)
  L-glutamate 5-semialdehyde + phosphate + NADP(+) = L-glutamyl 5-phosphate + NADPH + H(+) [RHEA:19541]

Sub-pathway: L-proline from L-glutamate 5-semialdehyde
Step 1 of 1: pyrroline-5-carboxylate reductase (EC 1.5.1.2). Genes: proC (SAMN04488587_0980, A0A1H9ZAU1)
  L-proline + NADP(+) = (S)-1-pyrroline-5-carboxylate + NADPH + 2 H(+) [RHEA:14109]
  L-proline + NAD(+) = (S)-1-pyrroline-5-carboxylate + NADH + 2 H(+) [RHEA:14105]
